Organism: Idiomarina xiamenensis 10-D-4. Proteins placed by automatic annotation (unreviewed entries).

Member: apolipoprotein N-acyltransferase (EC 2.3.1.269). Genes: lnt (A10D4_09349, K2KJN2)
  N-terminal S-1,2-diacyl-sn-glyceryl-L-cysteinyl-[lipoprotein] + a glycerophospholipid = N-acyl-S-1,2-diacyl-sn-glyceryl-L-cysteinyl-[lipoprotein] + a 2-acyl-sn-glycero-3-phospholipid + H(+) [RHEA:48228]

Pathway: lipoprotein biosynthesis (N-acyl transfer) (protein modification) in Idiomarina xiamenensis 10-D-4.
